Prion disease - Odobenus rosmarus divergens (Pacific walrus)
KEGG pathway oro05020
Organism: Odobenus rosmarus divergens (Pacific walrus) (Eukaryotes > Animals > Mammals > Carnivora)
Projected from a reference pathway through KEGG orthologs, so not all of it need apply to this organism.
Class: Human Diseases > Neurodegenerative disease

Prion diseases, also termed transmissible spongiform encephalopathies (TSEs), are a group of fatal neurodegenerative diseases that affect humans and a number of other animal species. The etiology of these diseases is thought to be associated with the conversion of a normal protein, PrPC, into an infectious, pathogenic form, PrPSc. The conversion is induced by prion infections (for example, variant Creutzfeldt-Jakob disease (vCJD), iatrogenic CJD, Kuru), mutations (familial CJD, Gerstmann-Straussler-Scheinker syndrome, fatal familial insomnia (FFI)) or unknown factors (sporadic CJD (sCJD)), and is thought to occur after PrPC has reached the plasma membrane or is re-internalized for degradation. The PrPSc form shows greater protease resistance than PrPC and accumulates in affected individuals, often in the form of extracellular plaques. Pathways that may lead to neuronal death comprise oxidative stress, regulated activation of complement, ubiquitin-proteasome and endosomal-lysosomal systems, synaptic alterations and dendritic atrophy, corticosteroid response, and endoplasmic reticulum stress. In addition, the conformational transition could lead to the lost of a beneficial activity of the natively folded protein, PrPC.

Interactions and regulation (reference wiring, genes placed by orthology)
  Key: -> activation, -| inhibition, => induced expression, =| repressed expression, --- binding, -+- dissociation, ..> indirect effect, -/- lost interaction, ... state change.
  PRNP ... PRNP
  PRNP --- NCAM2/NCAM1; LAMC1
  PRNP -> STIP1; FYN
  PRNP -> SOD1 (indirect effect)
  PRNP -| BAX (indirect effect)
  STIP1 -> 3',5'-Cyclic AMP
  3',5'-Cyclic AMP -> PRKACB/PRKACA
  PRNP --- HSPA5
  Calcium cation -> PPP3CA group (PPP3CA, PPP3CB, PPP3CC, PPP3R2, PPP3R1)
  PPP3CA group -> BAD (dephosphorylation)
  PRNP -| HSPA5
  PRNP -> RYR1 group (RYR1, RYR2, RYR3, 101368222 [RYR2]); ITPR1/ITPR2/ITPR3 (indirect effect)
  HSPA5 -| EIF2AK3
  EIF2AK3 -> EIF2S1
  EIF2S1 -> ATF4
  ATF4 => DDIT3
  101382304 [CASP12] -> CASP3
  PRNP -| CACNA1C group (CACNA1C, CACNA1D, CACNA1F, CACNA1S, 105758129 [CACNA1B])
  PRNP -| the complex of PSMA6 group (PSMA6, PSMA2, PSMA4, PSMA7, PSMA8, PSMA5, PSMA1, PSMA3, PSMB6, PSMB7, PSMB3, PSMB2, PSMB5, PSMB1, PSMB4, 101383782 [PSMA1]) + PSMC2 group (PSMC2, PSMC1, PSMC4, PSMC6, PSMC3, PSMC5, PSMD2, PSMD1, PSMD3, PSMD9, PSMD12, PSMD11, PSMD6, PSMD7, PSMD13, PSMD4, PSMD14, PSMD8, ADRM1, SEM1)
  APAF1 -> CASP9
  CASP9 -> CASP3
  101386882 [CYC]/101386944 [CYC] -> CASP9
  PRNP ... PRNP
  PRNP ... PRNP
  PRNP -> NOTCH1 (indirect effect)
  PRNP -> CAV1/CAV2/CAV3
  CAV1/CAV2/CAV3 -> FYN
  FYN -> PIK3CA group (PIK3CA, PIK3CB, PIK3CD, PIK3R1, PIK3R2, PIK3R3)
  PIK3CA group -> PRKCD
  PRKCD -> the complex of CYBB + 101364731 [CYBA] + NCF1 + NCF2 + RAC1/RAC2/101366544 [RAC1] + NCF4
  the complex of CYBB + 101364731 [CYBA] + NCF1 + NCF2 + RAC1/RAC2/101366544 [RAC1] + NCF4 -> MAPK1/MAPK3
  the complex of CYBB + 101364731 [CYBA] + NCF1 + NCF2 + RAC1/RAC2/101366544 [RAC1] + NCF4 -> Hydrogen peroxide/Superoxide
  MAPK1/MAPK3 -> CREB1 group (CREB1, ATF2, ATF4, CREB3L3, CREB3L4, CREB3, CREB3L2, CREB3L1, CREB5, ATF6B)
  CREB1 group => EGR1
  EGR1 => CCL5
  PRNP -> GSK3B; CSNK2A2/CSNK2A1/CSNK2B
  CSNK2A2/CSNK2A1/CSNK2B -| KIF5C group (KIF5C, KIF5A, KIF5B, KLC2, KLC1, KLC4, KLC3) (phosphorylation)
  GSK3B -| KIF5C group (phosphorylation)

Genes
  SDHA (101382073): succinate dehydrogenase [ubiquinone] flavoprotein subunit, mitochondrial isoform X3 [K00234; EC 1.3.5.1]
  SDHB (101380075): succinate dehydrogenase [ubiquinone] iron-sulfur subunit, mitochondrial [K00235; EC 1.3.5.1]
  SDHC (101369754): succinate dehydrogenase cytochrome b560 subunit, mitochondrial isoform X1 [K00236]
  101372902: succinate dehydrogenase (ubiquinone) cytochrome b560 subunit [K00236]
  SDHD (101369783): succinate dehydrogenase [ubiquinone] cytochrome b small subunit, mitochondrial [K00237]
  101381163: cytochrome b-c1 complex subunit Rieske, mitochondrial [K00411; EC 7.1.1.8]
  101364292: cytochrome c1, heme protein, mitochondrial [K00413]
  101374005: cytochrome b-c1 complex subunit 1, mitochondrial isoform X3 [K00414]
  101363987: cytochrome b-c1 complex subunit 2, mitochondrial [K00415]
  101372183: cytochrome b-c1 complex subunit 6, mitochondrial isoform X1 [K00416]
  101377835: cytochrome b-c1 complex subunit 7 [K00417]
  101386810: cytochrome b-c1 complex subunit 8 isoform X1 [K00418]
  101377101: cytochrome b-c1 complex subunit 9 isoform X1 [K00419]
  101371164: cytochrome b-c1 complex subunit 10 [K00420]
  PIK3CA (101370689): phosphatidylinositol 4,5-bisphosphate 3-kinase catalytic subunit alpha isoform [K00922; EC 2.7.1.153]
  PIK3CB (101385241): phosphatidylinositol 4,5-bisphosphate 3-kinase catalytic subunit beta isoform isoform X1 [K00922; EC 2.7.1.153]
  PIK3CD (101385267): phosphatidylinositol 4,5-bisphosphate 3-kinase catalytic subunit delta isoform [K00922; EC 2.7.1.153]
  APAF1 (101383104): apoptotic protease-activating factor 1 isoform X1 [K02084]
  ATP5PB (101376811): ATP synthase F(0) complex subunit B1, mitochondrial [K02127]
  ATP5MC2 (101363343): ATP synthase F(0) complex subunit C2, mitochondrial isoform X2 [K02128]
  ATP5MC3 (101374909): ATP synthase F(0) complex subunit C3, mitochondrial [K02128]
  ATP5MC1 (101384384): ATP synthase F(0) complex subunit C1, mitochondrial isoform X1 [K02128]
  101363511: ATP synthase-coupling factor 6, mitochondrial [K02131]
  101368325: ATP synthase-coupling factor 6, mitochondrial-like [K02131]
  101370140: ATP synthase-coupling factor 6, mitochondrial-like [K02131]
  101370166: ATP synthase-coupling factor 6, mitochondrial-like [K02131]
  ATP5PF (101378690): ATP synthase-coupling factor 6, mitochondrial isoform X1 [K02131]
  101384422: ATP synthase-coupling factor 6, mitochondrial-like [K02131]
  ATP5F1A (101379937): ATP synthase subunit alpha, mitochondrial isoform X1 [K02132]
  ATP5F1B (101371290): ATP synthase subunit beta, mitochondrial [K02133; EC 7.1.2.2]
  ATP5F1D (101375723): ATP synthase subunit delta, mitochondrial isoform X1 [K02134]
  ATP5F1E (101366548): ATP synthase subunit epsilon, mitochondrial [K02135]
  ATP5F1C (101383079): ATP synthase subunit gamma, mitochondrial isoform X1 [K02136]
  ATP5PO (101383114): ATP synthase subunit O, mitochondrial isoform X1 [K02137]
  ATP5PD (101366435): ATP synthase subunit d, mitochondrial isoform X2 [K02138]
  101369445: ATP synthase subunit d, mitochondrial-like [K02138]
  101376724: ATP synthase subunit d, mitochondrial-like isoform X2 [K02138]
  BAD (101375422): bcl2-associated agonist of cell death [K02158]
  BAX (101371652): apoptosis regulator BAX isoform X1 [K02159]
  CASP3 (101371336): caspase-3 isoform X2 [K02187; EC 3.4.22.56]
  101380146: cytochrome c oxidase subunit 4 isoform 2, mitochondrial [K02263]
  101385433: cytochrome c oxidase subunit 4 isoform 1, mitochondrial [K02263]
  101379645: cytochrome c oxidase subunit 5A, mitochondrial [K02264]
  101378456: cytochrome c oxidase subunit 5B, mitochondrial [K02265]
  101368213: cytochrome c oxidase subunit 6A1, mitochondrial [K02266]
  101370880: cytochrome c oxidase subunit 6A2, mitochondrial [K02266]
  101380265: cytochrome c oxidase subunit 6A1, mitochondrial [K02266]
  101367693: cytochrome c oxidase subunit 6B1-like [K02267]
  101374995: cytochrome c oxidase subunit 6B2 [K02267]
  101378760: cytochrome c oxidase subunit 6B1-like [K02267]
  101383067: cytochrome c oxidase subunit 6B1 [K02267]
  101386797: cytochrome c oxidase subunit 6B1 [K02267]
  101362231: cytochrome c oxidase subunit 6C [K02268]
  101363251: cytochrome c oxidase subunit 6C [K02268]
  101380418: cytochrome c oxidase subunit 6C-like [K02268]
  101381368: cytochrome c oxidase subunit 6C [K02268]
  COX7A2L (101370311): cytochrome c oxidase subunit 7A-related protein, mitochondrial [K02270]
  101375046: cytochrome c oxidase subunit 7A1, mitochondrial [K02270]
  101376242: cytochrome c oxidase subunit 7A2, mitochondrial [K02270]
  101384189: cytochrome c oxidase subunit 7A1, mitochondrial [K02270]
  101370574: cytochrome c oxidase subunit 7B, mitochondrial [K02271]
  101371666: cytochrome c oxidase subunit 7B, mitochondrial-like [K02271]
  101377905: cytochrome c oxidase subunit 7B, mitochondrial isoform X1 [K02271]
  101383837: cytochrome c oxidase subunit 7B2, mitochondrial [K02271]
  101364208: cytochrome c oxidase subunit 7C, mitochondrial [K02272]
  101365445: cytochrome c oxidase subunit 7C, mitochondrial [K02272]
  101382755: cytochrome c oxidase subunit 7C, mitochondrial [K02272]
  101366998: cytochrome c oxidase subunit 8A, mitochondrial-like [K02273]
  101371104: cytochrome c oxidase subunit 8B, mitochondrial-like [K02273]
  101380734: cytochrome c oxidase subunit 8A, mitochondrial [K02273]
  101381439: cytochrome c oxidase subunit 8A, mitochondrial-like [K02273]
  101384211: cytochrome c oxidase subunit 8A, mitochondrial-like [K02273]
  NOTCH1 (101380913): neurogenic locus notch homolog protein 1 [K02599]
  PIK3R1 (101370100): phosphatidylinositol 3-kinase regulatory subunit alpha isoform X1 [K02649]
  PIK3R2 (101371800): phosphatidylinositol 3-kinase regulatory subunit beta [K02649]
  PIK3R3 (101374787): phosphatidylinositol 3-kinase regulatory subunit gamma [K02649]
  PSMA1 (101369701): proteasome subunit alpha type-1 [K02725; EC 3.4.25.1]
  101383782: LOW QUALITY PROTEIN: proteasome subunit alpha type-1-like [K02725; EC 3.4.25.1]
  PSMA2 (101369658): LOW QUALITY PROTEIN: proteasome subunit alpha type-2 [K02726; EC 3.4.25.1]
  PSMA3 (101375150): proteasome subunit alpha type-3 isoform X1 [K02727; EC 3.4.25.1]
  PSMA4 (101366790): proteasome subunit alpha type-4 [K02728; EC 3.4.25.1]
  PSMA5 (101369446): proteasome subunit alpha type-5 [K02729; EC 3.4.25.1]
  PSMA6 (101384419): proteasome subunit alpha type-6 isoform X1 [K02730; EC 3.4.25.1]
  PSMA7 (101365329): proteasome subunit alpha type-7 isoform X1 [K02731; EC 3.4.25.1]
  PSMA8 (101369559): proteasome subunit alpha type-7-like [K02731; EC 3.4.25.1]
  PSMB1 (101382374): proteasome subunit beta type-1 [K02732; EC 3.4.25.1]
  PSMB2 (101384908): proteasome subunit beta type-2 isoform X1 [K02734; EC 3.4.25.1]
  PSMB3 (101372538): proteasome subunit beta type-3 [K02735; EC 3.4.25.1]
  PSMB4 (101382158): proteasome subunit beta type-4 [K02736; EC 3.4.25.1]
  PSMB5 (101366485): proteasome subunit beta type-5 [K02737; EC 3.4.25.1]
  PSMB6 (101383081): proteasome subunit beta type-6 isoform X1 [K02738; EC 3.4.25.1]
  PSMB7 (101384372): proteasome subunit beta type-7 [K02739; EC 3.4.25.1]
  PSMD2 (101376165): 26S proteasome non-ATPase regulatory subunit 2 isoform X1 [K03028]
  PSMD4 (101379335): 26S proteasome non-ATPase regulatory subunit 4 [K03029]
  PSMD14 (101379161): 26S proteasome non-ATPase regulatory subunit 14 [K03030]
  PSMD8 (101366941): 26S proteasome non-ATPase regulatory subunit 8 [K03031]
  PSMD1 (101369884): 26S proteasome non-ATPase regulatory subunit 1 isoform X1 [K03032]
  PSMD3 (101386154): 26S proteasome non-ATPase regulatory subunit 3 [K03033]
  PSMD12 (101371659): LOW QUALITY PROTEIN: 26S proteasome non-ATPase regulatory subunit 12 [K03035]
  PSMD11 (101372861): 26S proteasome non-ATPase regulatory subunit 11 [K03036]
  PSMD6 (101377239): 26S proteasome non-ATPase regulatory subunit 6 [K03037]
  PSMD7 (101367701): 26S proteasome non-ATPase regulatory subunit 7 [K03038]
  PSMD13 (101370220): 26S proteasome non-ATPase regulatory subunit 13 [K03039]
  PSMC2 (101383957): 26S protease regulatory subunit 7 [K03061]
  PSMC1 (101378408): 26S protease regulatory subunit 4 isoform X1 [K03062]
  PSMC4 (101376490): 26S protease regulatory subunit 6B isoform X1 [K03063]
  PSMC6 (101381345): 26S protease regulatory subunit 10B isoform X1 [K03064]
  PSMC3 (101374974): 26S protease regulatory subunit 6A isoform X1 [K03065]
  PSMC5 (101372591): 26S protease regulatory subunit 8 isoform X2 [K03066]
  GSK3B (101365718): glycogen synthase kinase-3 beta isoform X1 [K03083; EC 2.7.11.26]
  CSNK2A2 (101364264): casein kinase II subunit alpha' [K03097; EC 2.7.11.1]
  CSNK2A1 (101373397): casein kinase II subunit alpha isoform X1 [K03097; EC 2.7.11.1]
  CSNK2B (101371857): casein kinase II subunit beta isoform X1 [K03115]
  TNF (101368209): tumor necrosis factor [K03156]
  EIF2S1 (101363609): eukaryotic translation initiation factor 2 subunit 1 [K03237]
  HSPA8 (101370862): heat shock cognate 71 kDa protein isoform X1 [K03283]
  HSPA6 (101371103): LOW QUALITY PROTEIN: heat shock 70 kDa protein 6 [K03283]
  101375744: LOW QUALITY PROTEIN: heat shock cognate 71 kDa protein-like [K03283]
  HSPA1L (101376115): heat shock 70 kDa protein 1-like isoform X2 [K03283]
  101376406: heat shock 70 kDa protein 1 [K03283]
  NDUFS1 (101369334): NADH-ubiquinone oxidoreductase 75 kDa subunit, mitochondrial isoform X1 [K03934; EC 7.1.1.2]
  NDUFS2 (101367772): NADH dehydrogenase [ubiquinone] iron-sulfur protein 2, mitochondrial isoform X1 [K03935; EC 7.1.1.2]
  NDUFS3 (101372668): NADH dehydrogenase [ubiquinone] iron-sulfur protein 3, mitochondrial [K03936; EC 7.1.1.2]
  NDUFS4 (101378518): NADH dehydrogenase [ubiquinone] iron-sulfur protein 4, mitochondrial [K03937]
  NDUFS5 (101368628): NADH dehydrogenase [ubiquinone] iron-sulfur protein 5 [K03938]
  NDUFS6 (101362780): NADH dehydrogenase [ubiquinone] iron-sulfur protein 6, mitochondrial [K03939]
  NDUFS7 (101373411): NADH dehydrogenase [ubiquinone] iron-sulfur protein 7, mitochondrial isoform X1 [K03940; EC 7.1.1.2]
  NDUFS8 (101376384): NADH dehydrogenase [ubiquinone] iron-sulfur protein 8, mitochondrial [K03941; EC 7.1.1.2]
  NDUFV1 (101378216): NADH dehydrogenase [ubiquinone] flavoprotein 1, mitochondrial isoform X1 [K03942; EC 7.1.1.2]
  101372239: NADH dehydrogenase [ubiquinone] flavoprotein 2, mitochondrial-like [K03943; EC 7.1.1.2]
  101376526: NADH dehydrogenase [ubiquinone] flavoprotein 2, mitochondrial-like [K03943; EC 7.1.1.2]
  NDUFV2 (101379479): NADH dehydrogenase [ubiquinone] flavoprotein 2, mitochondrial [K03943; EC 7.1.1.2]
  101380104: NADH dehydrogenase [ubiquinone] flavoprotein 2, mitochondrial-like [K03943; EC 7.1.1.2]
  NDUFV3 (101363344): NADH dehydrogenase [ubiquinone] flavoprotein 3, mitochondrial isoform X1 [K03944]
  NDUFA1 (101365928): NADH dehydrogenase [ubiquinone] 1 alpha subcomplex subunit 1 [K03945]
  101369899: NADH dehydrogenase [ubiquinone] 1 alpha subcomplex subunit 1-like [K03945]
  101385824: NADH dehydrogenase [ubiquinone] 1 alpha subcomplex subunit 1-like [K03945]
  NDUFA2 (101376415): NADH dehydrogenase [ubiquinone] 1 alpha subcomplex subunit 2 [K03946]
  NDUFA3 (101371724): NADH dehydrogenase [ubiquinone] 1 alpha subcomplex subunit 3 [K03947]
  105758207: LOW QUALITY PROTEIN: NADH dehydrogenase [ubiquinone] 1 alpha subcomplex subunit 3-like [K03947]
  COXFA4L2 (101377310): NADH dehydrogenase [ubiquinone] 1 alpha subcomplex subunit 4-like 2 isoform X2 [K03948]
  COXFA4 (101382387): cytochrome c oxidase subunit NDUFA4 [K03948]
  NDUFA5 (101363335): NADH dehydrogenase [ubiquinone] 1 alpha subcomplex subunit 5 isoform X1 [K03949]
  101364725: NADH dehydrogenase [ubiquinone] 1 alpha subcomplex subunit 5 isoform X1 [K03949]
  101364889: NADH dehydrogenase [ubiquinone] 1 alpha subcomplex subunit 5-like isoform X1 [K03949]
  101377235: NADH dehydrogenase [ubiquinone] 1 alpha subcomplex subunit 5-like isoform X1 [K03949]
  NDUFA6 (101380078): NADH dehydrogenase [ubiquinone] 1 alpha subcomplex subunit 6 isoform X1 [K03950]
  NDUFA7 (101378881): LOW QUALITY PROTEIN: NADH dehydrogenase [ubiquinone] 1 alpha subcomplex subunit 7 [K03951]
  NDUFA8 (101368566): NADH dehydrogenase [ubiquinone] 1 alpha subcomplex subunit 8 [K03952]
  NDUFA9 (101376420): NADH dehydrogenase [ubiquinone] 1 alpha subcomplex subunit 9, mitochondrial [K03953]
  NDUFA10 (101386581): NADH dehydrogenase [ubiquinone] 1 alpha subcomplex subunit 10, mitochondrial [K03954]
  NDUFAB1 (101382523): acyl carrier protein, mitochondrial [K03955]
  NDUFA11 (101365566): NADH dehydrogenase [ubiquinone] 1 alpha subcomplex subunit 11 [K03956]
  NDUFB1 (101371446): LOW QUALITY PROTEIN: NADH dehydrogenase [ubiquinone] 1 beta subcomplex subunit 1 [K03957]
  105757340: NADH dehydrogenase [ubiquinone] 1 beta subcomplex subunit 1 [K03957]
  NDUFB2 (101376585): NADH dehydrogenase [ubiquinone] 1 beta subcomplex subunit 2, mitochondrial [K03958]
  NDUFB3 (101367307): NADH dehydrogenase [ubiquinone] 1 beta subcomplex subunit 3 [K03959]
  NDUFB4 (101368539): NADH dehydrogenase [ubiquinone] 1 beta subcomplex subunit 4 [K03960]
  NDUFB5 (101367535): NADH dehydrogenase [ubiquinone] 1 beta subcomplex subunit 5, mitochondrial isoform X3 [K03961]
  NDUFB6 (101384656): NADH dehydrogenase [ubiquinone] 1 beta subcomplex subunit 6 isoform X1 [K03962]
  NDUFB7 (101386359): NADH dehydrogenase [ubiquinone] 1 beta subcomplex subunit 7 [K03963]
  NDUFB8 (101366380): NADH dehydrogenase [ubiquinone] 1 beta subcomplex subunit 8, mitochondrial isoform X1 [K03964]
  NDUFB9 (101385827): NADH dehydrogenase [ubiquinone] 1 beta subcomplex subunit 9 [K03965]
  NDUFB10 (101369135): NADH dehydrogenase [ubiquinone] 1 beta subcomplex subunit 10 [K03966]
  NDUFC1 (101367374): NADH dehydrogenase [ubiquinone] 1 subunit C1, mitochondrial [K03967]
  101378304: NADH dehydrogenase [ubiquinone] 1 subunit C2 [K03968]
  C1QA (101373207): complement C1q subcomponent subunit A [K03986]
  C1QB (101372635): complement C1q subcomponent subunit B [K03987]
  C1QC (101372926): complement C1q subcomponent subunit C [K03988]
  C5 (101364833): complement C5 [K03994]
  C6 (101368952): complement component C6 [K03995]
  C7 (101373001): complement component C7 [K03996]
  C8A (101379868): complement component C8 alpha chain [K03997]
  C8B (101380165): complement component C8 beta chain [K03998]
  C8G (101376871): complement component C8 gamma chain [K03999]
  C9 (101376053): complement component C9 [K04000]
  PRKACB (101367408): cAMP-dependent protein kinase catalytic subunit beta [K04345; EC 2.7.11.11]
  PRKACA (101383001): cAMP-dependent protein kinase catalytic subunit alpha isoform X1 [K04345; EC 2.7.11.11]
  PPP3CA (101363063): serine/threonine-protein phosphatase 2B catalytic subunit alpha isoform isoform X1 [K04348; EC 3.1.3.16]
  PPP3CB (101363831): serine/threonine-protein phosphatase 2B catalytic subunit beta isoform isoform X2 [K04348; EC 3.1.3.16]
  PPP3CC (101385000): serine/threonine-protein phosphatase 2B catalytic subunit gamma isoform isoform X2 [K04348; EC 3.1.3.16]
  MAPK1 (101372573): mitogen-activated protein kinase 1 isoform X1 [K04371; EC 2.7.11.24]
  MAPK3 (101382213): mitogen-activated protein kinase 3 isoform X1 [K04371; EC 2.7.11.24]
  ATF4 (101368122): cyclic AMP-dependent transcription factor ATF-4 [K04374]
  IL1A (101382716): interleukin-1 alpha isoform X1 [K04383]
  101366544: LOW QUALITY PROTEIN: ras-related C3 botulinum toxin substrate 1-like [K04392]
  RAC1 (101378519): ras-related C3 botulinum toxin substrate 1 isoform X1 [K04392]
  CASP9 (101362812): caspase-9 isoform X1 [K04399; EC 3.4.22.62]
  MAPK10 (101367488): mitogen-activated protein kinase 10 isoform X1 [K04440; EC 2.7.11.24]
  MAPK8 (101374143): mitogen-activated protein kinase 8 isoform X3 [K04440; EC 2.7.11.24]
  MAPK9 (101376185): mitogen-activated protein kinase 9 isoform X2 [K04440; EC 2.7.11.24]
  MAPK13 (101377143): mitogen-activated protein kinase 13 isoform X1 [K04441; EC 2.7.11.24]
  MAPK14 (101377430): mitogen-activated protein kinase 14 isoform X1 [K04441; EC 2.7.11.24]
  MAPK11 (101382259): mitogen-activated protein kinase 11 isoform X1 [K04441; EC 2.7.11.24]
  MAPK12 (101382558): mitogen-activated protein kinase 12 [K04441; EC 2.7.11.24]
  ATF2 (101374034): cyclic AMP-dependent transcription factor ATF-2 isoform X1 [K04450]
  DDIT3 (101380889): DNA damage-inducible transcript 3 protein [K04452]
  IL1B (101383005): interleukin-1 beta [K04519]
  SOD1 (101365116): superoxide dismutase [Cu-Zn] isoform X1 [K04565; EC 1.15.1.1]
  101382304: caspase-12-like [K04741; EC 3.4.22.-]
  105758129: voltage-dependent N-type calcium channel subunit alpha-1B-like [K04849]
  CACNA1C (101365624): voltage-dependent L-type calcium channel subunit alpha-1C isoform X1 [K04850]
  CACNA1D (101383514): voltage-dependent L-type calcium channel subunit alpha-1D isoform X1 [K04851]
  CACNA1F (101364481): voltage-dependent L-type calcium channel subunit alpha-1F isoform X1 [K04853]
  CACNA1S (101385947): voltage-dependent L-type calcium channel subunit alpha-1S [K04857]
  ITPR1 (101367743): inositol 1,4,5-trisphosphate receptor type 1 isoform X1 [K04958]
  ITPR2 (101377380): inositol 1,4,5-trisphosphate receptor type 2 [K04959]
  ITPR3 (101380808): inositol 1,4,5-trisphosphate receptor type 3 isoform X2 [K04960]
  RYR1 (101364655): ryanodine receptor 1 [K04961]
  101368222: ryanodine receptor 2-like [K04962]
  RYR2 (101372904): ryanodine receptor 2 [K04962]
  RYR3 (101385528): ryanodine receptor 3 [K04963]
  GRIN1 (101368224): glutamate receptor ionotropic, NMDA 1 isoform X1 [K05208]
  GRIN2A (101378928): glutamate receptor ionotropic, NMDA 2A [K05209]
  GRIN2B (101365544): glutamate receptor ionotropic, NMDA 2B [K05210]
  GRIN2C (101369978): glutamate receptor ionotropic, NMDA 2C [K05211]
  GRIN2D (101383267): glutamate receptor ionotropic, NMDA 2D [K05212]
  GRIN3A (101368398): glutamate receptor ionotropic, NMDA 3A [K05213]
  GRIN3B (101374464): glutamate receptor ionotropic, NMDA 3B [K05214]
  IL6 (101377851): interleukin-6 isoform X1 [K05405]
  PRNP (101370976): major prion protein [K05634]
  LAMC1 (101384210): laminin subunit gamma-1 [K05635]
  FYN (101362244): tyrosine-protein kinase Fyn isoform X1 [K05703; EC 2.7.10.2]
  VDAC1 (101375766): voltage-dependent anion-selective channel protein 1 isoform X2 [K05862]
  SLC25A31 (101366629): ADP/ATP translocase 4 [K05863]
  101367537: solute carrier family 25 (mitochondrial adenine nucleotide translocator), member 4/5/6/31 [K05863]
  101371414: solute carrier family 25 (mitochondrial adenine nucleotide translocator), member 4/5/6/31 [K05863]
  SLC25A4 (101372733): ADP/ATP translocase 1 [K05863]
  101374224: solute carrier family 25 (mitochondrial adenine nucleotide translocator), member 4/5/6/31 [K05863]
  SLC25A6 (101384049): ADP/ATP translocase 3 [K05863]
  CREB1 (101383024): cyclic AMP-responsive element-binding protein 1 isoform X1 [K05870]
  PRKCD (101385728): protein kinase C delta type isoform X2 [K06068; EC 2.7.11.13]
  PPP3R2 (101368686): calcineurin subunit B type 2 [K06268]
  PPP3R1 (101386271): calcineurin subunit B type 1 isoform X1 [K06268]
  CAV1 (101366038): caveolin-1 isoform X1 [K06278]
  NCAM2 (101372506): neural cell adhesion molecule 2 [K06491]
  NCAM1 (101386765): neural cell adhesion molecule 1 isoform X2 [K06491]
  ADRM1 (101364231): proteasomal ubiquitin receptor ADRM1 [K06691]
  PSMD9 (101370479): 26S proteasome non-ATPase regulatory subunit 9 isoform X1 [K06693]
  101366680: tubulin alpha-3 chain [K07374]
  101367064: tubulin alpha-1A chain isoform X3 [K07374]
  101367253: tubulin alpha-3 chain-like [K07374]
  101367544: tubulin alpha-1B chain-like isoform X2 [K07374]
  101367842: tubulin alpha-1B chain [K07374]
  101371240: tubulin alpha-8 chain [K07374]
  TUBA8 (101372594): tubulin alpha-8 chain isoform X1 [K07374]
  TUBAL3 (101379370): LOW QUALITY PROTEIN: tubulin alpha chain-like 3 [K07374]
  TUBA4A (101379814): tubulin alpha-4A chain [K07374]
  101380811: LOW QUALITY PROTEIN: tubulin alpha chain-like [K07374]
  101362359: tubulin beta-2B chain-like isoform X1 [K07375]
  TUBB (101365832): tubulin beta chain isoform X1 [K07375]
  TUBB1 (101368983): tubulin beta-1 chain [K07375]
  TUBB4B (101372661): tubulin beta-4B chain isoform X2 [K07375]
  101378226: tubulin beta-7 chain-like isoform X1 [K07375]
  101380807: tubulin beta-7 chain-like isoform X1 [K07375]
  101381892: tubulin beta-3 chain [K07375]
  TUBB6 (101385622): tubulin beta-6 chain isoform X1 [K07375]
  TUBB4A (101385861): tubulin beta-4A chain isoform X2 [K07375]
  TUBB2B (101386812): tubulin beta-2B chain isoform X1 [K07375]
  RAC2 (101385830): ras-related C3 botulinum toxin substrate 2 [K07860]
  101364731: cytochrome b-245, alpha polypeptide [K08009]
  NCF2 (101385575): neutrophil cytosol factor 2 isoform X1 [K08010]
  NCF1 (101376795): neutrophil cytosol factor 1 [K08011]
  NCF4 (101363941): neutrophil cytosol factor 4 [K08012]
  101386882: cytochrome c [K08738]
  101386944: cytochrome c [K08738]
  EIF2AK3 (101365565): eukaryotic translation initiation factor 2-alpha kinase 3 isoform X1 [K08860; EC 2.7.11.1]
  CREB5 (101384862): cyclic AMP-responsive element-binding protein 5 [K09047]
  CREB3L3 (101376293): cyclic AMP-responsive element-binding protein 3-like protein 3 isoform X2 [K09048]
  CREB3L4 (101381943): cyclic AMP-responsive element-binding protein 3-like protein 4 isoform X1 [K09048]
  CREB3 (101383806): cyclic AMP-responsive element-binding protein 3 [K09048]
  CREB3L2 (101385675): cyclic AMP-responsive element-binding protein 3-like protein 2 [K09048]
  CREB3L1 (101385783): cyclic AMP-responsive element-binding protein 3-like protein 1 [K09048]
  ATF6B (101381436): cyclic AMP-dependent transcription factor ATF-6 beta isoform X2 [K09049]
  EGR1 (101365999): early growth response protein 1 [K09203]
  HSPA5 (101381213): 78 kDa glucose-regulated protein isoform X1 [K09490; EC 5.6.1.10]
  STIP1 (101379387): stress-induced-phosphoprotein 1 isoform X1 [K09553]
  PPIF (101380401): peptidyl-prolyl cis-trans isomerase F, mitochondrial [K09565; EC 5.2.1.8]
  KIF5C (101371486): kinesin heavy chain isoform 5C [K10396; EC 5.6.1.3]
  KIF5A (101382435): kinesin heavy chain isoform 5A isoform X2 [K10396; EC 5.6.1.3]
  KIF5B (101383871): kinesin-1 heavy chain [K10396; EC 5.6.1.3]
  KLC2 (101371839): kinesin light chain 2 isoform X2 [K10407]
  KLC1 (101379285): kinesin light chain 1 isoform X1 [K10407]
  KLC4 (101380615): kinesin light chain 4 isoform X2 [K10407]
  KLC3 (101380784): kinesin light chain 3 [K10407]
  SEM1 (101375306): 26S proteasome complex subunit DSS1 [K10881]
  NDUFB11 (101368895): NADH dehydrogenase [ubiquinone] 1 beta subcomplex subunit 11, mitochondrial [K11351]
  NDUFA12 (101370700): NADH dehydrogenase [ubiquinone] 1 alpha subcomplex subunit 12 isoform X1 [K11352]
  NDUFA13 (101362452): NADH dehydrogenase [ubiquinone] 1 alpha subcomplex subunit 13 [K11353]
  CCL5 (101381338): LOW QUALITY PROTEIN: C-C motif chemokine 5 [K12499]
  CAV2 (101366509): caveolin-2 [K12958]
  CAV3 (101367308): caveolin-3 [K12959]
  VDAC2 (101374903): voltage-dependent anion-selective channel protein 2 isoform X1 [K15040]
  VDAC3 (101374285): voltage-dependent anion-selective channel protein 3 isoform X2 [K15041]
  101374369: voltage-dependent anion-selective channel protein 3-like [K15041]
  MCU (101376167): calcium uniporter protein, mitochondrial [K20858]
  CYBB (101379802): NADPH oxidase 2 [K21421; EC 1.-.-.-]
